Phenylalanine metabolism in Serratia proteamaculans (strain 568)
Subsystem of Path2Models BMID000000140805, a genome-scale metabolic model of Serratia proteamaculans (strain 568). It holds 27 reactions and 70 genes.
The model assigns no subsystems; reactions are grouped by the KEGG pathway of their KEGG reaction, so a group may be only a fragment of its pathway. Arrows are two-way because the pipeline did not curate directions.

- 2-oxoglutarate + L-phenylalanine ⇌ keto-phenylpyruvate + L-glutamate in the intracellular. L-Phenylalanine:2-oxoglutarate aminotransferase (EC 2.6.1.1, 2.6.1.24, 2.6.1.42, 2.6.1.5, 2.6.1.57, 2.6.1.58, 2.6.1.60, 2.6.1.7, 2.6.1.9), encoded by Spro_3088 or Spro_4445 or Spro_1614 or Spro_1729 or Spro_4067 or MetaCyc_GI55_4532_MONOMER or MetaCyc_GI55_1779_MONOMER or MetaCyc_GI55_3149_MONOMER. KEGG R00694.
- H2O + D-phenylalanine zwitterion + an oxidized electron acceptor ⇌ NH4(+) + keto-phenylpyruvate + AH2 in the intracellular. D-phenylalanine:acceptor oxidoreductase (deaminating) (EC 1.4.99.1), encoded by Spro_2746. KEGG R01374.
- H(+) + H2O + 2-phenylacetamide ⇌ H(+) + NH4(+) + phenylacetate in the intracellular. 2-phenylacetamide amidohydrolase (EC 3.5.1.4), encoded by Spro_4710. KEGG R02540.
- H2O + NAD(+) + L-phenylalanine ⇌ H(+) + NADH(2-) + NH4(+) + keto-phenylpyruvate in the intracellular. L-phenylalanine:NAD+ oxidoreductase (deaminating) (EC 1.4.1.20, 1.4.1.9), encoded by Spro_1614 or Spro_1729 or Spro_3088 or Spro_4067 or Spro_4445. KEGG R00688.
- H(+) + NADH(2-) + phenylacetaldehyde ⇌ 2-phenylethanol + NAD(+) in the intracellular. Phenylethylalcohol:NAD+ oxidoreductase (EC 1.1.1.1, 1.1.1.90), encoded by Spro_1170 or Spro_1956 or MetaCyc_GI55_1209_MONOMER or MetaCyc_GI55_1212_MONOMER or MetaCyc_GI55_1450_MONOMER or MetaCyc_GI55_1459_MONOMER or MetaCyc_GI55_2013_MONOMER or MetaCyc_GI55_2462_MONOMER or MetaCyc_GI55_2672_MONOMER or MetaCyc_GI55_2763_MONOMER or MetaCyc_GI55_3053_MONOMER or MetaCyc_GI55_3247_MONOMER or MetaCyc_GI55_3638_MONOMER or MetaCyc_GI55_3996_MONOMER or MetaCyc_GI55_4311_MONOMER or MetaCyc_GI55_4528_MONOMER or MetaCyc_GI55_4799_MONOMER. KEGG R02611.
- H2O + phenylacetaldehyde + NAD(+) ⇌ 2 H(+) + NADH(2-) + phenylacetate in the intracellular. Phenylacetaldehyde:NAD+ oxidoreductase (EC 1.2.1.39, 1.2.1.5), encoded by Spro_0985 or MetaCyc_GI55_1022_MONOMER. KEGG R02536.
- H(+) + NADH(2-) + dioxygen + (2E)-3-phenylprop-2-enoate ⇌ (2E)-3-(cis-5,6-dihydroxycyclohexa-1,3-dien-1-yl)prop-2-enoate + NAD(+) in the intracellular. trans-cinnamate,NADH:oxygen oxidoreductase (2,3-hydroxylating) (EC 1.14.12.19), encoded by Spro_3963 or Spro_3969. KEGG R06783.
- H(+) + NADH(2-) + 3-phenylpropionate + dioxygen ⇌ 3-(cis-5,6-dihydroxycyclohexa-1,3-dienyl)propanoate + NAD(+) in the intracellular. 3-phenylpropanoate,NADH:oxygen oxidoreductase (2,3-hydroxylating) (EC 1.14.12.19), encoded by Spro_3963 or Spro_3969. KEGG R06782.
- H(+) + NADH(2-) + 3-oxoadipyl-CoA(5-) ⇌ 3-hydroxyadipyl-CoA + NAD(+) in the intracellular. (S)-3-hydroxyacyl-CoA:NAD+ oxidoreductase (EC 1.1.1.157, 1.1.1.35), encoded by Spro_0593 or Spro_1832 or Spro_3079 or Spro_0261 or Spro_3378 or MetaCyc_GI55_3140_MONOMER. KEGG R06941.
- H2O + 2,3-didehydroadipoyl-CoA ⇌ 3-hydroxyadipyl-CoA in the intracellular. (3S)-3-hydroxyacyl-CoA hydro-lyase (EC 4.2.1.17), encoded by Spro_3077 or Spro_0261 or Spro_3378. KEGG R06942.
- H(+) + NADH(2-) + acetyl-CoA(4-) ⇌ CoA + acetaldehyde + NAD(+) in the intracellular. acetaldehyde:NAD+ oxidoreductase (CoA-acetylating) (EC 1.2.1.10), encoded by Spro_2704 or Spro_3026 or MetaCyc_GI55_1888_MONOMER or MetaCyc_GI55_2469_MONOMER or MetaCyc_GI55_2600_MONOMER or MetaCyc_GI55_3087_MONOMER or MetaCyc_GI55_3132_MONOMER or MetaCyc_GI55_3950_MONOMER or MetaCyc_GI55_4041_MONOMER or MetaCyc_GI55_4716_MONOMER. KEGG R00228.
- pyruvate + acetaldehyde ⇌ 4-hydroxy-2-oxopentanoate in the intracellular. 4-hydroxy-2-oxopentanoate pyruvate-lyase (acetaldehyde-forming) (EC 4.1.3.39), encoded by Spro_3025 or MetaCyc_GI55_3086_MONOMER. KEGG R00750.
- H2O + 2-Hydroxy-2,4-pentadienoate ⇌ 4-hydroxy-2-oxopentanoate in the intracellular. R02601 (EC 4.2.1.-, 4.2.1.80), encoded by MetaCyc_GI55_655_MONOMER. KEGG R02601.
- diphosphate(3-) + AMP + phenylacetyl-CoA(4-) ⇌ CoA + ATP + phenylacetate in the intracellular. Phenylacetate:CoA ligase (EC 6.2.1.-, 6.2.1.30), encoded by Spro_3082 or MetaCyc_GI55_3143_MONOMER. KEGG R02539.
- H2O + phenylacetyl-CoA(4-) ⇌ H(+) + CoA + phenylacetate in the intracellular. R09840 (EC 3.1.2.-), encoded by Spro_3080. KEGG R09840.
- H2O + phenylacetaldehyde + NADP(+) ⇌ H(+) + H(+) + phenylacetate + NADPH in the intracellular. Aldehyde:NADP+ oxidoreductase (EC 1.2.1.39, 1.2.1.5), encoded by Spro_0985. KEGG R02537.
- H2O + dioxygen + L-phenylalanine ⇌ NH4(+) + keto-phenylpyruvate + hydrogen peroxide in the intracellular. L-Phenylalanine:oxygen oxidoreductase (deaminating) (EC 1.4.3.2), encoded by Spro_1614 or Spro_1729 or Spro_3088 or Spro_4067 or Spro_4445. KEGG R00689.
- pyruvate + L-phenylalanine ⇌ keto-phenylpyruvate + L-alanine zwitterion in the intracellular. L-phenylalanine:pyruvate aminotransferase (EC 2.6.1.58), encoded by Spro_1614 or Spro_1729 or Spro_3088 or Spro_4067 or Spro_4445. KEGG R00692.
- H(+) + keto-phenylpyruvate ⇌ CO(2) + phenylacetaldehyde in the intracellular. phenylpyruvate carboxy-lyase (phenylacetaldehyde-forming) (EC 4.1.1.-, 4.1.1.43), encoded by MetaCyc_GI55_3481_MONOMER. KEGG R01377.
- dioxygen + L-phenylalanine ⇌ CO(2) + 2-phenylacetamide in the intracellular. L-Phenylalanine:oxygen 2-oxidoreductase (decarboxylating) (EC 1.11.1.21, 1.11.1.7), encoded by Spro_3192. KEGG R00698.
- benzoate + glycine ⇌ N-benzoylglycine + H2O in the intracellular. N-Benzoylglycine amidohydrolase (EC 3.5.1.32), encoded by Spro_3206 or MetaCyc_GI55_3271_MONOMER. KEGG R01424.
- oxepin-CoA ⇌ 2-(1,2-epoxy-1,2-dihydrophenyl)acetyl-CoA in the intracellular. 2-(1,2-epoxy-1,2-dihydrophenyl)acetyl-CoA isomerase (EC 5.3.3.18), encoded by Spro_3078 or MetaCyc_GI55_3139_MONOMER. KEGG R09837.
- H2O + 2-(1,2-epoxy-1,2-dihydrophenyl)acetyl-CoA + NADP(+) ⇌ H(+) + dioxygen + phenylacetyl-CoA(4-) + NADPH in the intracellular. phenylacetyl-CoA:oxygen oxidoreductase (1,2-epoxidizing) (EC 1.14.13.149), encoded by Spro_3072 or Spro_3073 or Spro_3074 or Spro_3075 or Spro_3076 or MetaCyc_GI55_3133_MONOMER. KEGG R09838.
- H2O + oxepin-CoA ⇌ 3-oxo-5,6-dehydrosuberyl-CoA semialdehyde in the intracellular. 2-oxepin-2(3H)-ylideneacetyl-CoA hydrolyase (EC 3.7.1.16), encoded by Spro_3071 or MetaCyc_GI55_3132_MONOMER. KEGG R09836.
- H2O + 3-oxo-5,6-dehydrosuberyl-CoA semialdehyde + NADP(+) ⇌ 2 H(+) + 3-oxo-5,6-dehydrosuberyl-CoA + NADPH in the intracellular. 3-oxo-5,6-dehydrosuberyl-CoA semialdehyde:NADP+ oxidoreductase (EC 1.17.1.7), encoded by Spro_3071 or MetaCyc_GI55_3132_MONOMER. KEGG R09820.
- CoA + 3-oxo-5,6-dehydrosuberyl-CoA ⇌ acetyl-CoA(4-) + 2,3-didehydroadipoyl-CoA in the intracellular. R09839, encoded by Spro_3078 or Spro_3081. KEGG R09839.
- CoA + 3-oxoadipyl-CoA(5-) ⇌ acetyl-CoA(4-) + succinyl-CoA(5-) in the intracellular. Succinyl-CoA:acetyl-CoA C-acyltransferase (EC 2.3.1.-, 2.3.1.16, 2.3.1.174), encoded by Spro_3081 or Spro_0260 or Spro_3379. KEGG R00829.

Genes: Spro_3025, MetaCyc_GI55_3086_MONOMER, Spro_3082, MetaCyc_GI55_3143_MONOMER, Spro_3088, Spro_4445, Spro_1614, Spro_1729, Spro_4067, MetaCyc_GI55_4532_MONOMER, MetaCyc_GI55_1779_MONOMER, MetaCyc_GI55_3149_MONOMER, Spro_2746, Spro_1170, Spro_1956, MetaCyc_GI55_1209_MONOMER, MetaCyc_GI55_1212_MONOMER, MetaCyc_GI55_1450_MONOMER, MetaCyc_GI55_1459_MONOMER, MetaCyc_GI55_2013_MONOMER, MetaCyc_GI55_2462_MONOMER, MetaCyc_GI55_2672_MONOMER, MetaCyc_GI55_2763_MONOMER, MetaCyc_GI55_3053_MONOMER, MetaCyc_GI55_3247_MONOMER, MetaCyc_GI55_3638_MONOMER, MetaCyc_GI55_3996_MONOMER, MetaCyc_GI55_4311_MONOMER, MetaCyc_GI55_4528_MONOMER, MetaCyc_GI55_4799_MONOMER, Spro_0985, MetaCyc_GI55_1022_MONOMER, Spro_4710, Spro_3963, Spro_3969, Spro_3206, MetaCyc_GI55_3271_MONOMER, Spro_3192, Spro_3072, Spro_3073, Spro_3074, Spro_3075, Spro_3076, MetaCyc_GI55_3133_MONOMER, Spro_3078, MetaCyc_GI55_3139_MONOMER, Spro_3071, MetaCyc_GI55_3132_MONOMER, Spro_3081, Spro_3077, Spro_0261, Spro_3378, Spro_0593, Spro_1832, Spro_3079, MetaCyc_GI55_3140_MONOMER, Spro_0260, Spro_3379, Spro_3080, Spro_2704, Spro_3026, MetaCyc_GI55_1888_MONOMER, MetaCyc_GI55_2469_MONOMER, MetaCyc_GI55_2600_MONOMER, MetaCyc_GI55_3087_MONOMER, MetaCyc_GI55_3950_MONOMER, MetaCyc_GI55_4041_MONOMER, MetaCyc_GI55_4716_MONOMER, MetaCyc_GI55_655_MONOMER, MetaCyc_GI55_3481_MONOMER